L-histidine biosynthesis in Ideonella livida

Class: Amino-acid biosynthesis. Proteins placed by automatic annotation (unreviewed entries).

Sub-pathway: L-histidine from 5-phospho-alpha-D-ribose 1-diphosphate
Step 1 of 9: ATP phosphoribosyltransferase (EC 2.4.2.17). Genes: hisG (G3A44_13715, A0A7C9TL00)
  1-(5-phospho-beta-D-ribosyl)-ATP + diphosphate = 5-phospho-alpha-D-ribose 1-diphosphate + ATP [RHEA:18473]
Step 2 of 9: phosphoribosyl-ATP diphosphatase (EC 3.6.1.31). Genes: hisE (G3A44_00470, A0A7C9TGF9)
  1-(5-phospho-beta-D-ribosyl)-ATP + H2O = 1-(5-phospho-beta-D-ribosyl)-5'-AMP + diphosphate + H(+) [RHEA:22828]
Step 3 of 9: phosphoribosyl-AMP cyclohydrolase (EC 3.5.4.19); phosphoribosyl-ATP diphosphatase (EC 3.6.1.31). Genes: hisI (G3A44_00475, A0A7C9THJ0)
  1-(5-phospho-beta-D-ribosyl)-5'-AMP + H2O = 1-(5-phospho-beta-D-ribosyl)-5-[(5-phospho-beta-D-ribosylamino)methylideneamino]imidazole-4-carboxamide [RHEA:20049]
  1-(5-phospho-beta-D-ribosyl)-ATP + H2O = 1-(5-phospho-beta-D-ribosyl)-5'-AMP + diphosphate + H(+) [RHEA:22828]
Step 4 of 9: 1-(5-phosphoribosyl)-5-[(5-phosphoribosylamino)methylideneamino]imidazole-4-carboxamide isomerase (EC 5.3.1.16). Genes: hisA (G3A44_13755, A0A7C9PJ25)
  1-(5-phospho-beta-D-ribosyl)-5-[(5-phospho-beta-D-ribosylamino)methylideneamino]imidazole-4-carboxamide = 5-[(5-phospho-1-deoxy-D-ribulos-1-ylimino)methylamino]-1-(5-phospho-beta-D-ribosyl)imidazole-4-carboxamide [RHEA:15469]
Step 5 of 9: imidazole glycerol-phosphate synthase (EC 4.3.2.10). Genes: hisF (G3A44_13760, A0A7C9PIS2)
  5-[(5-phospho-1-deoxy-D-ribulos-1-ylimino)methylamino]-1-(5-phospho-beta-D-ribosyl)imidazole-4-carboxamide + L-glutamine = D-erythro-1-(imidazol-4-yl)glycerol 3-phosphate + 5-amino-1-(5-phospho-beta-D-ribosyl)imidazole-4-carboxamide + L-glutamate + H(+) [RHEA:24793]
Step 5 of 9: imidazole glycerol-phosphate synthase (EC 4.3.2.10); glutaminase (EC 3.5.1.2). Genes: hisH (G3A44_13750, A0A7C9PHY7)
  5-[(5-phospho-1-deoxy-D-ribulos-1-ylimino)methylamino]-1-(5-phospho-beta-D-ribosyl)imidazole-4-carboxamide + L-glutamine = D-erythro-1-(imidazol-4-yl)glycerol 3-phosphate + 5-amino-1-(5-phospho-beta-D-ribosyl)imidazole-4-carboxamide + L-glutamate + H(+) [RHEA:24793]
  L-glutamine + H2O = L-glutamate + NH4(+) [RHEA:15889]
Step 6 of 9: imidazoleglycerol-phosphate dehydratase (EC 4.2.1.19). Genes: hisB (G3A44_13745, A0A7C9PHY6)
  D-erythro-1-(imidazol-4-yl)glycerol 3-phosphate = 3-(imidazol-4-yl)-2-oxopropyl phosphate + H2O [RHEA:11040]
Step 7 of 9: histidinol-phosphate transaminase (EC 2.6.1.9). Genes: hisC (G3A44_13740, A0A7C9TMC8)
  L-histidinol phosphate + 2-oxoglutarate = 3-(imidazol-4-yl)-2-oxopropyl phosphate + L-glutamate [RHEA:23744]
Step 9 of 9: histidinol dehydrogenase (EC 1.1.1.23). Genes: hisD (G3A44_13720, A0A7C9TLE7)
  L-histidinol + 2 NAD(+) + H2O = L-histidine + 2 NADH + 3 H(+) [RHEA:20641]

Not placed at a step:
Other members. Genes: hisZ (G3A44_05725, A0A7C9PFL0)
